MapMan bin: Protein biosynthesis > ribosome biogenesis > ribosome assembly > ribosomal protein arginine N-methyltransferase (PRMT3)
Species: Aquilegia oxysepala
Database: MapMan bin assignment (PLAZA 5.0)
Identifier: 17.1.4.1
Parent bin: Protein biosynthesis > ribosome biogenesis > ribosome assembly

Genes assigned to this bin (1):
- Aqoxy1G00391
